# Two-component system - Bordetella holmesii ATCC 51541
KEGG pathway bho02020
Organism: Bordetella holmesii ATCC 51541 (Prokaryotes > Bacteria > Betaproteobacteria > Bordetella)
Projected from a reference pathway through KEGG orthologs, so not all of it need apply to this organism.
Class: Environmental Information Processing > Signal transduction

[Interactions and regulation (reference wiring, genes placed by orthology)]
  Orthophosphate is linked to phoR (relation type not given).
  phoR activates phoB by phosphorylation.
  Potassium cation is linked to D560_2241 [envZ]/D560_0316 [envZ] (relation type not given).
  D560_2241 [envZ]/D560_0316 [envZ] activates ompR/D560_0315 [ompR] by phosphorylation.
  Orthophosphate is linked to D560_1407 [senX3] (relation type not given).
  D560_3213 [phoP] induces expression of pho.
  bvgS activates D560_3576 [evgA] by phosphorylation.
  Potassium cation activates kdpD.
  kdpD activates kdpE by phosphorylation.
  kdpE induces expression of kdpA, D560_0213 [kdpB] and kdpC.
  D560_1326 [tctE]/D560_1380 [tctE]/D560_2131 [tctE] activates D560_1327 [tctD]/D560_1379 [tctD]/D560_2130 [tctD] by phosphorylation.
  D560_1327 [tctD]/D560_1379 [tctD]/D560_2130 [tctD] induces expression of D560_1383 [tctA] group (D560_1383 [tctA], D560_3068 [tctA], D560_2138 [tctA], D560_2133 [tctA], D560_3556 [tctA]), D560_1382 [tctB]/D560_2139 [tctB]/D560_3555 [tctB] and D560_1381 [tctC]/D560_0539 [tctC]/D560_0282 [tctC].
  glnD activates D560_0169 [glnB].
  D560_0169 [glnB] activates D560_3651 [glnL].
  D560_3651 [glnL] activates ntrC by phosphorylation.
  Nitrogen is linked to D560_3651 [glnL] and D560_1161 [ntrY] (relation type not given).
  D560_1161 [ntrY] activates D560_1160 [ntrX] by phosphorylation.
  Succinate/(S)-Malate/L-Aspartate is linked to dctB (relation type not given).
  dctB activates dctD by phosphorylation.
  dctD induces expression of dctA.
  rpoN induces expression of D560_3194 [pilA].
  D560_2846 [regB] activates D560_2847 [regA] by phosphorylation.
  D560_2847 [regA] induces expression of cyt/cytC, petA, D560_1558 [CYTB], D560_1557 [CYC1], D560_0318 [cydA]/D560_1841 [cydA], cydB/D560_0317 [cydB] and D560_1843 [cydX].

[Genes]
  phoR (D560_1862): phosphate regulon sensor kinase PhoR [K07636; EC 2.7.13.3]
  phoB (D560_1863): phosphate regulon transcriptional regulatory protein PhoB [K07657]
  D560_1407: his Kinase A domain protein [K07768; EC 2.7.13.3]
  pstS (D560_3143): phosphate ABC transporter, phosphate-binding protein PstS [K02040]
  D560_3213: DNA-binding response regulator [K07660]
  pho (D560_3833): acid phosphatase [K09474; EC 3.1.3.2]
  D560_2241: putative oxidative stress related two component system, sensor kinase [K07638; EC 2.7.13.3]
  D560_0316: HAMP domain protein [K07638; EC 2.7.13.3]
  ompR (D560_2243): transcriptional regulatory protein ompR [K07659]
  D560_0315: response regulator [K07659]
  D560_2317: peptidase Do family protein [K04771; EC 3.4.21.107]
  D560_1925: efflux transporter, RND family, MFP subunit [K07799]
  D560_1111: efflux transporter, RND family, MFP subunit [K07799]
  D560_1926: MMPL family protein [K07788]
  D560_1113: acrB/AcrD/AcrF family protein [K07788]
  mdtC (D560_1927): multidrug resistance protein MdtC [K07789]
  D560_1114: export membrane family protein [K07789]
  D560_1281: copper binding periplasmic CusF family protein [K07810]
  D560_3544: flagellar transcriptional activator family protein [K02403]
  flhC (D560_3543): flagellar transcriptional regulator FlhC [K02402]
  D560_3546: bacterial flagellin family protein [K02406]
  fliA (D560_3545): RNA polymerase sigma factor for flagellar operon [K02405]
  kdpD (D560_0215): sensor protein KdpD [K07646; EC 2.7.13.3]
  kdpE (D560_0216): KDP operon transcriptional regulatory protein KdpE [K07667]
  kdpA (D560_0210): K+-transporting ATPase, A subunit [K01546]
  D560_0213: K+-transporting ATPase, B subunit [K01547; EC 7.2.2.6]
  kdpC (D560_0214): K+-transporting ATPase, C subunit [K01548]
  D560_1326: his Kinase A domain protein [K07649; EC 2.7.13.3]
  D560_1380: his Kinase A domain protein [K07649; EC 2.7.13.3]
  D560_2131: his Kinase A domain protein [K07649; EC 2.7.13.3]
  D560_1327: DNA-binding response regulator [K07774]
  D560_1379: DNA-binding response regulator [K07774]
  D560_2130: response regulator [K07774]
  D560_1383: tripartite tricarboxylate transporter TctA family protein [K07793]
  D560_3068: tripartite tricarboxylate transporter TctA family protein [K07793]
  D560_2138: tripartite tricarboxylate transporter TctA family protein [K07793]
  D560_2133: tripartite tricarboxylate transporter TctA family protein [K07793]
  D560_3556: tripartite tricarboxylate transporter TctA family protein [K07793]
  D560_1382: tripartite tricarboxylate transporter TctB family protein [K07794]
  D560_2139: tripartite tricarboxylate transporter TctB family protein [K07794]
  D560_3555: tripartite tricarboxylate transporter TctB family protein [K07794]
  D560_1381: tripartite tricarboxylate transporter receptor family protein [K07795]
  D560_0539: tripartite tricarboxylate transporter receptor family protein [K07795]
  D560_0282: putative exported protein [K07795]
  D560_1615: cytochrome oxidase assembly family protein [K02259; EC 1.17.99.9]
  dnaA (D560_1362): chromosomal replication initiator protein DnaA [K02313]
  dltA (D560_1992): D-alanine--poly(phosphoribitol) ligase subunit 1 [K03367; EC 6.1.1.13]
  D560_1990: MBOAT, membrane-bound O-acyltransferase family protein [K03739]
  D560_1986: phosphopantetheine attachment site family protein [K14188; EC 6.1.1.13]
  D560_2758: hypothetical protein [K03740]
  D560_1987: dltD domain protein [K03740]
  D560_3549: tonB-dependent siderophore receptor family protein [K19611]
  D560_0135: hpcH/HpaI aldolase/citrate lyase family protein [K01644; EC 4.1.3.34]
  D560_3244: bacterial regulatory s, luxR family protein [K07687]
  bvgS (D560_3577): virulence sensor protein BvgS [K07679; EC 2.7.13.3]
  D560_3576: bacterial regulatory s, luxR family protein [K07690]
  D560_3680: type VII secretion system (T7SS), usher family protein [K07347]
  D560_3679: hypothetical protein [K07347]
  D560_0836: flp/Fap pilin component family protein [K02651]
  cpaB (D560_3198): flp pilus assembly protein CpaB [K02279]
  D560_0830: bacterial type II and III secretion system family protein [K02280]
  D560_0829: AAA domain protein [K02282]
  D560_0828: type II/IV secretion system family protein [K02283; EC 7.4.2.8]
  D560_0827: type II secretion system (T2SS), F family protein [K12510]
  D560_3203: type II secretion system (T2SS), F family protein [K12510]
  D560_0826: type II secretion system (T2SS), F family protein [K12511]
  D560_3204: type II secretion system (T2SS), F family protein [K12511]
  D560_0825: tetratricopeptide repeat family protein [K27079]
  glnD (D560_3505): protein-P-II uridylyltransferase [K00990; EC 2.7.7.59]
  D560_0169: nitrogen regulatory P-II family protein [K04751]
  D560_3651: sensory box protein [K07708; EC 2.7.13.3]
  ntrC (D560_3650): nitrogen regulation protein NR [K07712]
  D560_1161: HAMP domain protein [K13598; EC 2.7.13.3]
  D560_1160: response regulator [K13599]
  D560_1079: short chain fatty acid transporter family protein [K02106]
  D560_1501: acetyl-CoA C-acetyltransferase family protein [K00626; EC 2.3.1.9]
  D560_2811: acetyl-CoA C-acetyltransferase family protein [K00626; EC 2.3.1.9]
  D560_0758: acetyl-CoA C-acetyltransferase family protein [K00626; EC 2.3.1.9]
  dctB (D560_0038): C4-dicarboxylate transport sensor protein dctB [K10125; EC 2.7.13.3]
  dctD (D560_0039): C4-dicarboxylate transport transcriptional regulatory protein dctD [K10126]
  dctA (D560_0035): C4-dicarboxylate transport protein [K11103]
  rpoN (D560_1517): RNA polymerase sigma-54 factor [K03092]
  D560_3194: putative type IV pilin [K02650]
  D560_3658: methyl-accepting chemotaxis (MCP) signaling domain protein [K03406]
  D560_2858: sensory box protein [K03406]
  D560_3542: methyl-accepting chemotaxis (MCP) signaling domain protein [K05874]
  D560_3540: methyl-accepting chemotaxis (MCP) signaling domain protein [K03776]
  D560_1412: response regulator [K13589]
  D560_3878: TRAP transporter, DctM subunit [K11690]
  D560_2540: TRAP transporter, DctM subunit [K11690]
  styR (D560_3338): response regulator [K13041]
  D560_0345: bacterial regulatory s, luxR family protein [K14987]
  D560_1212: cyclic nucleotide-binding domain protein [K10914]
  D560_1602: cyclic nucleotide-binding domain protein [K10914]
  D560_2846: his Kinase A domain protein [K15011; EC 2.7.13.3]
  D560_2847: bacterial regulatory, Fis family protein [K15012]
  petA (D560_1559): ubiquinol-cytochrome c reductase, iron-sulfur subunit [K00411; EC 7.1.1.8]
  D560_1558: cytochrome b family protein [K00412]
  D560_1557: cytochrome C1 family protein [K00413]
  cyt (D560_2144): cytochrome c-552 [K08738]
  cytC (D560_2708): cytochrome c domain protein [K08738]
  D560_0318: bacterial Cytochrome Ubiquinol Oxidase family protein [K00425; EC 7.1.1.7]
  D560_1841: bacterial Cytochrome Ubiquinol Oxidase family protein [K00425; EC 7.1.1.7]
  D560_0317: cytochrome oxidase subunit II family protein [K00426; EC 7.1.1.7]
  cydB (D560_1842): cytochrome d ubiquinol oxidase, subunit II [K00426; EC 7.1.1.7]
  D560_1843: cyd operon protein YbgT [K00424; EC 7.1.1.7]
  D560_1888: type I secretion outer membrane, TolC family protein [K12340]
  D560_3626: polysaccharide biosynthesis/export family protein [K01991]
  D560_3944: low molecular weight phosphotyrosine phosphatase family protein [K25307; EC 3.1.3.48]
  D560_3913: putative RNA polymerase sigma factor fecI [K23514]
  D560_1126: RNA polymerase sigma factor, sigma-70 family protein [K23514]
  D560_0144: putative RNA polymerase sigma factor fecI [K23514]
  D560_0923: RNA polymerase sigma factor, sigma-70 family protein [K23514]
  D560_1704: RNA polymerase sigma factor, sigma-70 family protein [K23514]
  D560_3927: RNA polymerase sigma factor, sigma-70 family protein [K23514]
  D560_1634: fecR family protein [K07165]
  D560_3410: fecR family protein [K07165]
  D560_3914: fecR family protein [K07165]
  D560_0924: fecR family protein [K07165]
  D560_0942: fecR family protein [K07165]
  D560_0434: fecR family protein [K07165]
  D560_1703: fecR family protein [K07165]
  D560_1109: fecR family protein [K07165]
  D560_1125: fecR family protein [K07165]
  D560_3928: fecR family protein [K07165]
  D560_0388: fecR family protein [K07165]
  D560_2704: fecR family protein [K07165]
  D560_0637: fecR family protein [K07165]
  D560_0360: fecR family protein [K07165]
  D560_2420: fecR family protein [K07165]
